S-adenosyl-L-methionine biosynthesis in Bifidobacterium bombi DSM 19703

Class: Amino-acid biosynthesis. Proteins placed by automatic annotation (unreviewed entries).

Sub-pathway: S-adenosyl-L-methionine from L-methionine
Step 1 of 1: methionine adenosyltransferase (EC 2.5.1.6). Genes: metK (BBOMB_1506, A0A086BNX6)
  L-methionine + ATP + H2O = S-adenosyl-L-methionine + phosphate + diphosphate [RHEA:21080]
